Aminoacyl-tRNA biosynthesis - Sphingomonas rhizophila
KEGG pathway srhi00970
Organism: Sphingomonas rhizophila (Prokaryotes > Bacteria > Alphaproteobacteria > Sphingomonas)
The steps and any description are KEGG's general ones. This genome's genes are matched to them by orthology.
Class: Genetic Information Processing > Translation

## Reactions
L-Tyrosine => L-Tyrosyl-tRNA(Tyr). ATP + L-Tyrosine + tRNA(Tyr) <=> AMP + Diphosphate + L-Tyrosyl-tRNA(Tyr) (R02918, EC 6.1.1.1). Catalysed by tyrosyl-tRNA synthetase: H9L12_04575.
L-Alanine => L-Alanyl-tRNA. ATP + L-Alanine + tRNA(Ala) <=> AMP + Diphosphate + L-Alanyl-tRNA (R03038, EC 6.1.1.7). Catalysed by alanyl-tRNA synthetase: alaS (H9L12_04410).
L-Arginine => L-Arginyl-tRNA(Arg). ATP + L-Arginine + tRNA(Arg) <=> AMP + Diphosphate + L-Arginyl-tRNA(Arg) (R03646, EC 6.1.1.19). Catalysed by arginyl-tRNA synthetase: H9L12_08885.
L-Asparaginyl-tRNA(Asn) => L-Aspartyl-tRNA(Asn). L-Asparaginyl-tRNA(Asn) + L-Glutamate + Orthophosphate + ADP <=> L-Aspartyl-tRNA(Asn) + L-Glutamine + ATP + H2O (R04212, EC 6.3.5.6). Catalysed by aspartyl-tRNA(Asn)/glutamyl-tRNA(Gln) amidotransferase subunit A: gatA (H9L12_04150); aspartyl-tRNA(Asn)/glutamyl-tRNA(Gln) amidotransferase subunit B: gatB (H9L12_04155); aspartyl-tRNA(Asn)/glutamyl-tRNA(Gln) amidotransferase subunit C: gatC (H9L12_04145).
L-Cysteine => L-Cysteinyl-tRNA(Cys). ATP + L-Cysteine + tRNA(Cys) <=> AMP + Diphosphate + L-Cysteinyl-tRNA(Cys) (R03650, EC 6.1.1.16). Catalysed by cysteinyl-tRNA synthetase: H9L12_02525.
Glutaminyl-tRNA => L-Glutamyl-tRNA(Gln). Glutaminyl-tRNA + L-Glutamate + Orthophosphate + ADP <=> L-Glutamyl-tRNA(Gln) + L-Glutamine + ATP + H2O (R03905, EC 6.3.5.7). Catalysed by aspartyl-tRNA(Asn)/glutamyl-tRNA(Gln) amidotransferase subunit A: gatA; aspartyl-tRNA(Asn)/glutamyl-tRNA(Gln) amidotransferase subunit B: gatB; aspartyl-tRNA(Asn)/glutamyl-tRNA(Gln) amidotransferase subunit C: gatC.
L-Histidine => L-Histidyl-tRNA(His). ATP + L-Histidine + tRNA(His) <=> AMP + Diphosphate + L-Histidyl-tRNA(His) (R03655, EC 6.1.1.21). Catalysed by histidyl-tRNA synthetase: H9L12_12210.
L-Isoleucine => L-Isoleucyl-tRNA(Ile). ATP + L-Isoleucine + tRNA(Ile) <=> AMP + Diphosphate + L-Isoleucyl-tRNA(Ile) (R03656, EC 6.1.1.5). Catalysed by isoleucyl-tRNA synthetase: ileS (H9L12_09165).
L-Lysine => L-Lysyl-tRNA. ATP + L-Lysine + tRNA(Lys) <=> AMP + Diphosphate + L-Lysyl-tRNA (R03658, EC 6.1.1.6). Catalysed by lysyl-tRNA synthetase, class I: H9L12_12980.
L-Methionine => L-Methionyl-tRNA. ATP + L-Methionine + tRNA(Met) <=> AMP + Diphosphate + L-Methionyl-tRNA (R03659, EC 6.1.1.10). Catalysed by methionyl-tRNA synthetase: H9L12_05035.
L-Methionyl-tRNA + 10-Formyltetrahydrofolate <=> Tetrahydrofolate + N-Formylmethionyl-tRNA (R03940, EC 2.1.2.9). Catalysed by methionyl-tRNA formyltransferase: H9L12_05655.
L-Proline => L-Prolyl-tRNA(Pro). ATP + L-Proline + tRNA(Pro) <=> AMP + Diphosphate + L-Prolyl-tRNA(Pro) (R03661, EC 6.1.1.15). Catalysed by prolyl-tRNA synthetase: H9L12_04360.
L-Serine => L-Seryl-tRNA(Ser). ATP + L-Serine + tRNA(Ser) <=> AMP + Diphosphate + L-Seryl-tRNA(Ser) (R03662, EC 6.1.1.11). Catalysed by seryl-tRNA synthetase: serS (H9L12_12435).
L-Tryptophan => L-Tryptophanyl-tRNA(Trp). ATP + L-Tryptophan + tRNA(Trp) <=> AMP + Diphosphate + L-Tryptophanyl-tRNA(Trp) (R03664, EC 6.1.1.2). Catalysed by tryptophanyl-tRNA synthetase: trpS (H9L12_06115).
L-Aspartate => L-Aspartyl-tRNA(Asp). tRNA(Asp) + L-Aspartate + ATP <=> L-Aspartyl-tRNA(Asp) + Diphosphate + AMP (R05577, EC 6.1.1.12). Catalysed by aspartyl-tRNA synthetase: aspS (H9L12_05445).
L-Glutamate => L-Glutamyl-tRNA(Glu). tRNA(Glu) + L-Glutamate + ATP <=> L-Glutamyl-tRNA(Glu) + Diphosphate + AMP (R05578, EC 6.1.1.17). Catalysed by glutamyl-tRNA synthetase: H9L12_05750.
L-Serine => L-Seryl-tRNA(Sec). ATP + L-Serine + tRNA(Sec) <=> AMP + Diphosphate + L-Seryl-tRNA(Sec) (R08218, EC 6.1.1.11). Catalysed by seryl-tRNA synthetase: serS.

## Other genes on the map
H9L12_02020: tRNA-Ala [K14218]
H9L12_07635: tRNA-Ala [K14218]
H9L12_12280: tRNA-Ala [K14218]
H9L12_02375: tRNA-Arg [K14219]
H9L12_02600: tRNA-Arg [K14219]
H9L12_06910: tRNA-Arg [K14219]
H9L12_08300: tRNA-Arg [K14219]
H9L12_04545: tRNA-Asn [K14220]
H9L12_06000: tRNA-Asp [K14221]
H9L12_02315: tRNA-Cys [K14222]
H9L12_03635: tRNA-Gln [K14223]
H9L12_08190: tRNA-Gln [K14223]
H9L12_00225: tRNA-Glu [K14224]
H9L12_01875: tRNA-Glu [K14224]
H9L12_03430: tRNA-Gly [K14225]
H9L12_09300: tRNA-Gly [K14225]
H9L12_11545: tRNA-Gly [K14225]
H9L12_04255: tRNA-His [K14226]
H9L12_12275: tRNA-Ile [K14227]
H9L12_04185: tRNA-Leu [K14228]
H9L12_06010: tRNA-Leu [K14228]
H9L12_07590: tRNA-Leu [K14228]
H9L12_09470: tRNA-Leu [K14228]
H9L12_11780: tRNA-Leu [K14228]
H9L12_04045: tRNA-Lys [K14229]
H9L12_06280: tRNA-Lys [K14229]
H9L12_04330: tRNA-Met [K14230]
H9L12_04785: tRNA-Ile [K14230]
H9L12_12295: tRNA-Met [K14230]
H9L12_10675: tRNA-Phe [K14231]
H9L12_04795: tRNA-Pro [K14232]
H9L12_09770: tRNA-Pro [K14232]
H9L12_10430: tRNA-Pro [K14232]
H9L12_00795: tRNA-Ser [K14233]
H9L12_05060: tRNA-Ser [K14233]
H9L12_12720: tRNA-Ser [K14233]
H9L12_12935: tRNA-Ser [K14233]
H9L12_01780: tRNA-Thr [K14234]
H9L12_10045: tRNA-Thr [K14234]
H9L12_10380: tRNA-Thr [K14234]
H9L12_07975: tRNA-Trp [K14235]
H9L12_09305: tRNA-Tyr [K14236]
H9L12_02825: tRNA-Val [K14237]
H9L12_04245: tRNA-Val [K14237]
H9L12_07210: tRNA-Val [K14237]
